A KEGG organism pathway
Organism: Methanococcoides burtonii (Prokaryotes > Archaea > Methanobacteriota > Methanococcoides)
The steps and any description are KEGG's general ones. This genome's genes are matched to them by orthology.

Genes
- Mbur_1438: Archaeal exosome RNA binding protein CSL4 with cold-sensitive-phenotype rescue activity [K07573]
- rrp4 (Mbur_0198): Archaeal exosome complex RNA-binding protein 4 [K03679]
- rrp42 (Mbur_0200): Archaeal exosome complex exoribonuclease [K12589]
- rrp41 (Mbur_0199): Archaeal exosome complex RNA-binding protein [K11600]
- Mbur_1687: Enolase [K01689; EC 4.2.1.11]
- Mbur_0245: DEAD-box RNA helicase [K11927; EC 5.6.2.7]
- Mbur_0061: ATP dependent DNA helicase RecQ [K03654; EC 5.6.2.4]
- Mbur_2398: UPF0036 protein, beta-lactamase-like [K12574; EC 3.1.-.-]
- Mbur_1312: Chaperone DnaK [K04043]
- Mbur_0972: Thermosome subunit [K04077; EC 5.6.1.7]
- Mbur_1960: Thermosome subunit [K04077; EC 5.6.1.7]
- Mbur_2146: Thermosome subunit [K04077; EC 5.6.1.7]

The pathway described above: RNA degradation - Methanococcoides burtonii
KEGG pathway mbu03018
Class: Genetic Information Processing > Folding, sorting and degradation

The correct processing, quality control and turnover of cellular RNA molecules are critical to many aspects in the expression of genetic information. In eukaryotes, two major pathways of mRNA decay exist and both pathways are initiated by poly(A) shortening of the mRNA. In the 5' to 3' pathway, this is followed by decapping which then permits the 5' to 3' exonucleolytic degradation of transcripts. In the 3' to 5' pathway, the exosome, a large multisubunit complex, plays a key role. The exosome exists in archaeal cells, too. In bacteria, endoribonuclease E, a key enzyme involved in RNA decay and processing, organizes a protein complex called degradosome. RNase E or R interacts with the phosphate-dependent exoribonuclease polynucleotide phosphorylase, DEAD-box helicases, and additional factors in the RNA-degrading complex.
